Organism: Panicum hallii
Source: MapMan bin assignment (PLAZA 5.0)

Genes assigned to this bin (1):
- Pahal.5G364600

MapMan bin: Secondary metabolism > terpenoids > mevalonate pathway > mevalonate kinase
Identifier: 9.1.1.4
Parent bin: Secondary metabolism > terpenoids > mevalonate pathway
